Organism: Ketobacter alkanivorans GI5, genome GCF_002863865.1 (Gammaproteobacteria); 2 of 2 orthologous groups of one pathway present.

- AdhE, Succinate-semialdehyde dehydrogenase (COG1012; EC 1.2.1.16): Kalk_RS01890 (WP_101892592.1, 514 aa), Kalk_RS02595 (WP_101892721.1, 530 aa), Kalk_RS04950 (WP_101893145.1, 506 aa), Kalk_RS07345 (WP_158643362.1, 547 aa), Kalk_RS09325 (WP_101893983.1, 461 aa), Kalk_RS09950 (WP_101894103.1, 491 aa), Kalk_RS10115 (WP_101894131.1, 482 aa), Kalk_RS12455 (WP_101894564.1, 477 aa), Kalk_RS16765 (WP_101895350.1, 475 aa)
  (1) succinate semialdehyde + NADP(+) + H2O = succinate + NADPH + 2 H(+). (2) succinate semialdehyde + NAD(+) + H2O = succinate + NADH + 2 H(+)
- PutA, Proline dehydrogenase (COG0506; EC 1.5.5.2): Kalk_RS13825 (WP_158643492.1, 1037 aa)
  L-proline + a quinone = (S)-1-pyrroline-5-carboxylate + a quinol + H(+)

Pathway or system: Proline degradation.
